Organism: Pedobacter antarcticus 4BY. Proteins placed by automatic annotation (unreviewed entries).

Sub-pathway: UDP-alpha-D-glucuronate from UDP-alpha-D-glucose
Step 1 of 1: UDP-glucose 6-dehydrogenase (EC 1.1.1.22). Genes: N180_09175 (A0A081PID9)
  UDP-alpha-D-glucose + 2 NAD(+) + H2O = UDP-alpha-D-glucuronate + 2 NADH + 3 H(+) [RHEA:23596]

Pathway: UDP-alpha-D-glucuronate biosynthesis (nucleotide-sugar biosynthesis) in Pedobacter antarcticus 4BY.
